# Protein modification > cysteine disulfide formation > endoplasmic reticulum > protein disulfide isomerase (PDI-S)

Organism: Beta vulgaris subsp. vulgaris
Source: MapMan bin assignment (MapMan store resource 534)

Genes assigned to this bin (1):
- bv4_076690_reof

Identifier: 18.12.1.6
Parent bin: Protein modification > cysteine disulfide formation > endoplasmic reticulum
